Reactions with no subsystem in unclassified Flavonifractor (metagenomic species pangenome msp_0958) (part 2 of 2)
Subsystem of Gut microbiome atlas model msp_0958, a genome-scale metabolic model of unclassified Flavonifractor (metagenomic species pangenome msp_0958). It holds 370 reactions.

172. N-Acetylmuramoyl-Ala amidohydrolase, EC 3.5.1.28
   H2O + N-Acetylmuramoyl-Ala ⇌ L-Alanine + N-Acetylmuramate  (cytosol)

173. Trihexosylceramide N-acetylhexosaminohydrolase, EC 3.2.1.52
   H2O + Globoside → N-Acetyl-D-chondrosamine + Trihexosylceramide  (cytosol)

174. 3-Phospho-D-erythronate hydro-lyase, EC 4.2.1.11
   3-Phospho-D-erythronate ⇌ H2O + Phosphoenol-4-deoxy-3-tetrulosonate  (cytosol)

175. (S)-4-Amino-5-oxopentanoate:NADP+ 5-oxidoreductase, EC 1.2.1.41
   NADP + Phosphate + L-Glutamate1-semialdehyde ⇌ NADPH + L-Glutamyl 1-phosphate  (cytosol)

176. ATP:L-methione S-adenosyltransferase, EC 2.5.1.6
   H2O + ATP + Selenomethionine ⇌ Phosphate + PPi + Se-Adenosylselenomethionine  (cytosol)

177. dTDP-6-deoxy-L-mannose:NADP+ 4-oxidoreductase, EC 1.1.1.133
   NADPH + H+ + GDP-4-oxo-L-rhamnose → NADP + GDP-L-rhamnose  (cytosol)

178. rxn03282, EC 1.1.1.1
   NAD + 5beta-Cholestane-3alpha,7alpha,26-triol ⇌ NADH + H+ + 3alpha,7alpha-Dihydroxy-5beta-cholestan-26-al  (cytosol)

179. 3alpha,7alpha-Dihydroxy-5beta-cholestan-26-al:NAD+ oxidoreductase, EC 1.2.1.3
   H2O + NAD + 3alpha,7alpha-Dihydroxy-5beta-cholestan-26-al → NADH + 2 H+ + 3alpha,7alpha-Dihydroxy-5beta-cholestanate  (cytosol)

180. Se-Adenosylselenohomocysteine hydrolase, EC 3.3.1.1
   H2O + Se-Adenosylselenohomocysteine ⇌ Adenosine + Selenohomocysteine  (cytosol)

181. Undecaprenyl-diphospho-N-acetylmuramoyl-(N-acetylglucosamine)-, EC 6.3.1.2
   ATP + NH3 + Undecaprenyl-diphospho-N-acetylmuramoyl--N-acetylglucosamine-L-ala-D-glu-meso-2-6-diaminopimeloyl-D-ala-D-ala → ADP + Phosphate + H+ + Undecaprenyl-diphospho-N-acetylmuramoyl-(N-acetylglucosamine)-L-alanyl-D-glutaminyl-meso-2,6-diaminopimeloyl-D-alanyl-D-alanine  (cytosol)

182. Acylneuraminyl hydrolase, EC 3.2.1.18
   H2O + GQ1 → Neu5Ac + GT1b  (cytosol)

183. rxn03467, EC 3.2.1.18
   H2O + GT1b → Neu5Ac + GD1b  (cytosol)

184. rxn03548, EC 1.1.1.1
   trans-3-Chloro-2-propene-1-ol → 2 H+ + 3-Chloroallyl aldehyde  (cytosol)

185. ADPglucose:sn-glycerol-3-phosphate 2-beta-D-glucosyltransferase, EC 1.2.1.3
   H2O + 3-Chloroallyl aldehyde → 3 H+ + cis-3-Chloroacrylic acid  (cytosol)

186. rxn03549, EC 1.1.1.1
   cis-3-Chloro-2-propene-1-ol → 2 H+ + 3-Chloroallyl aldehyde  (cytosol)

187. 2-Hydroxy-5-methyl-cis,cis-muconic semialdehyde formylhydrolase, EC 3.7.1.9
   H2O + 2-Hydroxy-5-methyl-cis,cis-muconic semialdehyde → Formate + H+ + 2-Oxohex-trans-4-enoate  (cytosol)

188. Formyl-L-methionyl peptide amidohydrolase, EC 3.5.1.88
   H2O + Formyl-L-methionyl peptide ⇌ Formate + H+ + Methionyl peptide  (cytosol)

189. trans-hexaprenyltranstransferase, EC 2.5.1.30
   Isopentenyldiphosphate + all-trans-Hexaprenyl diphosphate → PPi + all-trans-Heptaprenyl diphosphate  (cytosol)

190. (R)-2-Hydroxyacid:NADP+ oxidoreductase, EC 1.1.1.272
   NADP + (S)-3-Sulfolactate ⇌ NADPH + H+ + 3-Sulfopyruvate  (cytosol)

191. L-iditol:NAD+ 2-oxidoreductase, EC 1.1.1.14
   NADH + H+ + L-Sorbose → NAD + L-Iditol  (cytosol)

192. CoA:NADP+ oxidoreductase, EC 1.8.1.14
   NADPH + H+ + CoA-disulfide → NADP + 2 CoA  (cytosol)

193. di-trans,poly-cis-decaprenyl-diphosphate:isopentenyl-diphosphate, EC 2.5.1.31
   Isopentenyldiphosphate + all trans Decaprenyl diphosphate → PPi + Bactoprenyl diphosphate  (cytosol)

194. murein polymerizing transglycosylase 2 (three linked units)
   Undecaprenyl-diphospho-N-acetylmuramoyl--N-acetylglucosamine-L-ala-D-glu-meso-2-6-diaminopimeloyl-D-ala-D-ala + two linked disacharide pentapeptide murein units (uncrosslinked, middle of chain) ⇌ Bactoprenyl diphosphate + three linked disacharide pentapeptide murein units (uncrosslinked, middle of chain)  (cytosol)

195. murein crosslinking transpeptidase 1A:(A2pm->D-ala) (periplasm)
   three linked disacharide pentapeptide murein units (uncrosslinked, middle of chain) ⇌ 2 D-Alanine + three disacharide linked murein units (pentapeptide crosslinked tetrapeptide (A2pm->D-ala) tetrapeptide corsslinked tetrapeptide (A2pm->D-ala)) (middle of chain)  (cytosol)

196. murein D,D-carboxypeptidase (murein5px4p) (periplasm), EC 3.4.16.4
   H2O + two disacharide linked murein units, pentapeptide crosslinked tetrapeptide (A2pm->D-ala) (middle of chain) ⇌ D-Alanine + two disacharide linked murein units, tetrapeptide corsslinked tetrapeptide (A2pm->D-ala) (middle of chain)  (cytosol)

197. murein D,D-carboxypeptidase (murein5px4px4p) (periplasm), EC 3.4.16.4
   H2O + three disacharide linked murein units (pentapeptide crosslinked tetrapeptide (A2pm->D-ala) tetrapeptide corsslinked tetrapeptide (A2pm->D-ala)) (middle of chain) ⇌ D-Alanine + three disacharide linked murein units (tetrapeptide crosslinked tetrapeptide (A2pm->D-ala) & tetrapeptide corsslinked tetrapeptide (A2pm->D-ala)) (middle of chain)  (cytosol)

198. murein D,D-carboxypeptidase (murein5p5p) (periplasm), EC 3.4.16.4
   H2O + two linked disacharide pentapeptide murein units (uncrosslinked, middle of chain) ⇌ D-Alanine + two linked disacharide pentapeptide and tetrapeptide murein units (uncrosslinked, middle of chain)  (cytosol)

199. murein D,D-carboxypeptidase (murein5p4p) (periplasm), EC 3.4.16.4
   H2O + two linked disacharide pentapeptide and tetrapeptide murein units (uncrosslinked, middle of chain) ⇌ D-Alanine + two linked disacharide tetrapeptide murein units (uncrosslinked, middle of chain)  (cytosol)

200. murein D,D-carboxypeptidase (murein5p3p) (periplasm), EC 3.4.16.4
   H2O + two linked disacharide pentapeptide and tripeptide murein units (uncrosslinked, middle of chain) ⇌ D-Alanine + two linked disacharide tetrapeptide and tripeptide murein units (uncrosslinked, middle of chain)  (cytosol)

201. murein L,D-carboxypeptidase (murein4p3p) (periplasm), EC 3.4.17.13
   H2O + two linked disacharide tetrapeptide and tripeptide murein units (uncrosslinked, middle of chain) ⇌ D-Alanine + two linked disacharide tripeptide murein units (uncrosslinked, middle of chain)  (cytosol)

202. murein D,D-endopeptidase (murein5px4p) (periplasm)
   H2O + two disacharide linked murein units, pentapeptide crosslinked tetrapeptide (A2pm->D-ala) (middle of chain) ⇌ two linked disacharide pentapeptide and tetrapeptide murein units (uncrosslinked, middle of chain)  (cytosol)

203. 5'-ribonucleotide phosphohydrolase, EC 3.1.3.5
   H2O + 5'-Ribonucleotide → Phosphate + H+ + Ribonucleoside  (cytosol)

204. FACOAL140(ISO), EC 6.2.1.3
   ATP + CoA + H+ + fa1 → PPi + AMP + fa1coa  (cytosol)

205. FACOAL150(anteiso), EC 6.2.1.3
   ATP + CoA + H+ + fa4 → PPi + AMP + fa4coa  (cytosol)

206. FACOAL150(ISO), EC 6.2.1.3
   ATP + CoA + H+ + fa3 → PPi + AMP + fa3coa  (cytosol)

207. FACOAL160(ISO), EC 6.2.1.3
   ATP + CoA + H+ + fa6 → PPi + AMP + fa6coa  (cytosol)

208. FACOAL170(anteiso), EC 6.2.1.3
   ATP + CoA + H+ + fa12 → PPi + AMP + fa12coa  (cytosol)

209. FACOAL170(ISO), EC 6.2.1.3
   ATP + CoA + H+ + fa11 → PPi + AMP + fa11coa  (cytosol)

210. cysteine synthase (Thiosulfate), EC 4.2.99.8, 2.5.1.47, 2.5.1.49
   H2S2O3 + O-Acetyl-L-serine + trdrd → Acetate + Sulfite + L-Cysteine + trdox  (cytosol)

211. Chloride:hydrogen-peroxide oxidoreductase, EC 1.11.1.10
   H2O2 + 2 Cl- + 2 RH ⇌ 2 H2O + 2 RCl  (cytosol)

212. chloride:hydrogen-peroxide oxidoreductase, EC 1.11.1.10
   H2O2 + Cl- + RH ⇌ 2 H2O + RCl  (cytosol)

213. Aldehyde:NAD+ oxidoreductase, EC 1.2.1.3
   H2O + NAD + RCHO → NADH + Carboxylic acid + 2 H+  (cytosol)

214. Secondary_alcohol:NAD+ oxidoreductase, EC 1.1.1.1
   NADH + H+ + Ketone → NAD + Secondary alcohol  (cytosol)

215. primary_alcohol:NADP+ oxidoreductase, EC 1.1.1.2, 1.1.1.71
   NADPH + H+ + RCHO → NADP + 1-Alcohol  (cytosol)

216. Orthophosphoric-monoester phosphohydrolase (alkaline optimum), EC 3.1.3.1, 3.1.3.2
   H2O + Phosphate monoester → Phosphate + Alcohol + H+  (cytosol)

217. Dethiobiotin:sulfur sulfurtransferase, EC 2.8.1.6
   2 S-Adenosyl-L-methionine + S + Dethiobiotin → 2 L-Methionine + BIOT + 2 5'-Deoxyadenosine  (cytosol)

218. Formate acetyltransferase-glycine, EC 1.97.1.4
   S-Adenosyl-L-methionine + Dihydroflavodoxin + [Formate C-acetyltransferase]-glycine ⇌ L-Methionine + 5'-Deoxyadenosine + Flavodoxin semiquinone + [Formate C-acetyltransferase]-glycin-2-yl radical  (cytosol)

219. L-Histidinal:NAD+ oxidoreductase, EC 1.1.1.23
   2 NADH + H+ + L-Histidine → H2O + 2 NAD + L-Histidinal  (cytosol)

220. (S)-2-Hydroxy-acid:oxygen 2-oxidoreductase, EC 1.1.3.15
   O2 + (S)-2-Hydroxyacid → H2O2 + 2-Oxo acid  (cytosol)

221. rxn05778, EC 1.4.1.1, 1.4.1.2, 1.4.1.3, 1.4.1.4, 1.4.1.5, 1.4.1.7, 1.4.1.8, 1.4.1.9, 1.4.1.10, 1.4.1.12, 1.4.1.15, 1.4.1.19, 1.4.1.20
   NADH + NH3 + 2-Oxo acid → H2O + NAD + alpha-Amino acid  (cytosol)

222. rxn05779, EC 1.4.1.1, 1.4.1.2, 1.4.1.3, 1.4.1.4, 1.4.1.5, 1.4.1.7, 1.4.1.8, 1.4.1.9, 1.4.1.10, 1.4.1.12, 1.4.1.15, 1.4.1.19, 1.4.1.20
   NADPH + NH3 + 2-Oxo acid → H2O + NADP + alpha-Amino acid  (cytosol)

223. triacylglycerol acylhydrolase, EC 3.1.1.3, 3.1.1.34, 3.1.1.79
   H2O + Triglyceride → Carboxylic acid + H+ + 1,2-Diacyl-sn-glycerol  (cytosol)

224. 1,2-Diacyl-sn-glycerol acylhydrolase, EC 3.1.1.3
   H2O + 1,2-Diacyl-sn-glycerol → Carboxylic acid + H+ + 2-Glyceride  (cytosol)

225. acyl-[acyl-carrier-protein]:NAD+ oxidoreductase, EC 1.3.1.9
   NADH + H+ + trans-2,3-Dehydroacyl-[acyl-carrier protein] → NAD + Acyl-[acyl-carrier protein]  (cytosol)

226. Acyl-[acyl-carrier protein]:NADP+ oxidoreductase (A-specific), EC 1.3.1.10, 1.3.1.39
   NADPH + H+ + trans-2,3-Dehydroacyl-[acyl-carrier protein] → NADP + Acyl-[acyl-carrier protein]  (cytosol)

227. NADH:ubiquinone oxidoreductase, EC 1.6.5.3
   NADH + H+ + Q → NAD + QH2  (cytosol)

228. Protein-tyrosine-phosphate phosphohydrolase, EC 3.1.3.48
   H2O + Protein tyrosine phosphate → Phosphate + H+ + Protein tyrosine  (cytosol)

229. UDP-N-acetyl-D-glucosamine:phosphatidylinositol, EC 2.4.1.198
   UDP-N-acetylglucosamine + 1-Phosphatidyl-myo-inositol ⇌ UDP + N-Acetyl-D-glucosaminylphosphatidylinositol  (cytosol)

230. rxn06285, EC 2.1.1.72
   S-Adenosyl-L-methionine + DNA adenine → S-Adenosyl-homocysteine + H+ + DNA 6-methylaminopurine  (cytosol)

231. tRNA-uridine uracilmutase, EC 5.4.99.12
   tRNA uridine → tRNA pseudouridine  (cytosol)

232. (3R)-3-Hydroxyacyl-CoA hydro-lyase, EC 4.2.1.17
   (R)-3-Hydroxyacyl-CoA ⇌ H2O + cis-2,3-Dehydroacyl-CoA  (cytosol)

233. rxn06394, EC 3.2.1.18
   H2O + GM3 → Neu5Ac + LacCer  (cytosol)

234. 5,10-Methylenetetrahydrofolate:tRNA-UpsiC, EC 2.1.1.74
   5-10-Methylenetetrahydrofolate + FADH2 + tRNA UpsiC → FAD + Tetrahydrofolate + tRNA TpsiC  (cytosol)

235. tRNA-guanine:queuine tRNA-ribosyltransferase, EC 2.4.2.29
   Base Q + tRNA guanine → H+ + Guanine + tRNA queuine  (cytosol)

236. Monoamide of a dicarboxylic acid amidohydrolase, EC 3.5.1.3
   H2O + Monoamide of a dicarboxylic acid → NH3 + Dicarboxylate  (cytosol)

237. (S)-2-haloacid halidohydrolase, EC 3.8.1.2, 3.8.1.10
   H2O + (S)-2-Haloacid ⇌ 2 H+ + Halide + (R)-2-Hydroxyacid  (cytosol)

238. Monocarboxylic acid amide amidohydrolase, EC 3.5.1.4
   H2O + Monocarboxylic acid amide → NH3 + Carboxylic acid  (cytosol)

239. S-(2-Hydroxyacyl)glutathione hydrolase, EC 3.1.2.6
   H2O + S-(2-Hydroxyacyl)glutathione → GSH + 2-Hydroxy carboxylate  (cytosol)

240. arsenate reductase, EC 1.20.4.1
   2 GSH + 2 H+ + Arsenate ⇌ H2O + Oxidized glutathione + Arsenite  (cytosol)

241. (5-Glutamyl)-peptide:amino-acid 5-glutamyltransferase, EC 2.3.2.2
   H+ + Amino acid + (5-L-Glutamyl)-peptide ⇌ Peptide + 5-L-Glutamyl amino acid  (cytosol)

242. (5-Glutamyl)-peptide:amino-acid 5-glutamyltransferase, EC 2.3.2.2
   H+ + Se-Methylselenocysteine + (5-L-Glutamyl)-peptide ⇌ 5-L-Glutamyl-Se-methylselenocysteine + Peptide  (cytosol)

243. Aminoacyl-tRNA aminoacylhydrolase, EC 3.1.1.29
   H2O + N-Substituted aminoacyl-tRNA → H+ + tRNA + N-Substituted amino acid  (cytosol)

244. 2'-Deoxyribonucleoside diphosphate:oxidized-thioredoxin, EC 1.17.4.1
   trdrd + Ribonucleoside diphosphate → H2O + 2'-Deoxyribonucleoside diphosphate + trdox  (cytosol)

245. 2'-Deoxyribonucleoside triphosphate:oxydized-thioredoxin, EC 1.17.4.2
   Ribonucleoside triphosphate + trdrd → H2O + 2'-Deoxyribonucleoside triphosphate + trdox  (cytosol)

246. rxn06752, EC 3.2.1.18
   H2O + GM2 → Neu5Ac + GA2  (cytosol)

247. beta-D-Galactosyl-1,4-beta-D-glucosylceramide, EC 3.2.1.52
   H2O + GA2 → N-Acetyl-D-chondrosamine + LacCer  (cytosol)

248. rxn06760, EC 3.2.1.18
   H2O + GD1a → Neu5Ac + GM1  (cytosol)

249. Cyanoglycoside glucohydrolase, EC 3.2.1.21
   H2O + Cyanoglycoside → D-Glucose + Cyanohydrin  (cytosol)

250. Amylomaltase (maltohexaose), EC 2.4.1.25
   Maltose + Maltohexaose ⇌ D-Glucose + Maltoheptaose  (cytosol)

251. Glucokinase, EC 2.7.1.2
   ATP + D-Glucose → ADP + beta-D-Glucose 6-phosphate  (cytosol)

252. beta-glucosidase (methyl-alpha-D-glucoside), EC 3.2.1.21
   H2O + alpha-Methyl-D-glucoside ⇌ D-Glucose + Methanol  (cytosol)

253. beta-glucosidase, EC 3.2.1.21
   H2O + beta-Methylglucoside ⇌ D-Glucose + Methanol  (cytosol)

254. Protein-L-glutamate-O4-methyl-ester acylhydrolase, EC 3.1.1.61
   H2O + Protein glutamate methyl ester ⇌ H+ + Methanol + Protein glutamate  (cytosol)

255. S-Adenosyl-L-methionine:protein-L-glutamate O-methyltransferase, EC 2.1.1.80
   S-Adenosyl-L-methionine + Protein glutamate → S-Adenosyl-homocysteine + Protein glutamate methyl ester  (cytosol)

256. rxn06889, EC 1.1.1.1
   cis-3-Chloro-2-propene-1-ol → 2 H+ + cis-3-Chloroallyl aldehyde  (cytosol)

257. rubredoxin:superoxide oxidoreductase, EC 1.15.1.2
   2 H+ + O2- + Reduced rubredoxin ⇌ H2O2 + Oxidized rubredoxin  (cytosol)

258. N-carbamoyl-L-amino acid amidohydrolase, EC 3.5.1.87
   H2O + H+ + N-Carbamoyl-L-amino acid ⇌ CO2 + NH3 + L-Amino acid  (cytosol)

259. rxn07056, EC 3.5.1.1, 3.5.1.2, 3.5.1.3, 3.5.1.4, 3.5.1.5, 3.5.1.6, 3.5.1.12, 3.5.1.19, 3.5.1.20, 3.5.1.29, 3.5.1.30, 3.5.1.35, 3.5.1.38, 3.5.1.42, 3.5.1.43, 3.5.1.44
   H2O + Amide → NH3 + Carboxylic acid  (cytosol)

260. rxn07059, EC 3.5.3.5, 3.5.3.6, 3.5.3.9, 3.5.3.12, 3.5.3.13
   NH3 + Amide → H2O + H+ + Amidines  (cytosol)

261. NADH:quinone oxidoreductase, EC 1.6.5.2
   NADH + H+ + Chinone → NAD + Quinol  (cytosol)

262. rxn07771, EC 1.7.3.3
   O2 + 2 H+ + 1,3,7-Trimethyluric acid → CO2 + 3,6,8-Trimethylallantoin  (cytosol)

263. 3-oxoacyl-[acyl-carrier-protein] reductase (n-C12:1), EC 1.1.1.100
   NADPH + H+ + 3-oxo-cis-dodec-5-enoyl-[acyl-carrier protein] → NADP + (R)-3-hydroxy-cis-dodec-5-enoyl-[acyl-carrier protein]  (cytosol)

264. 3-oxoacyl-[acyl-carrier-protein] reductase (n-C14:1), EC 1.1.1.100
   NADPH + H+ + 3-oxo-cis-myristol-7-eoyl-[acyl-carrier protein] → NADP + (R)-3-hydroxy-cis-myristol-7-eoyl-[acyl-carrier protein]  (cytosol)

265. 3-oxoacyl-[acyl-carrier-protein] reductase (n-C16:1), EC 1.1.1.100
   NADPH + H+ + 3-oxo-cis-palm-9-eoyl-[acyl-carrier protein] → NADP + (R)-3-hydroxy-cis-palm-9-eoyl-[acyl-carrier protein]  (cytosol)

266. 3-oxoacyl-[acyl-carrier-protein] reductase (n-C18:0), EC 1.1.1.100
   NADPH + H+ + 3-Oxooctadecanoyl-[acyl-carrier protein] → NADP + R-3-Hydroxyoctadecanoyl-acyl-carrierprotein-  (cytosol)

267. 3-oxoacyl-[acyl-carrier-protein] reductase (n-C18:1), EC 1.1.1.100
   NADPH + H+ + 3-oxo-cis-vacc-11-enoyl-[acyl-carrier protein] → NADP + (R)-3-hydroxy-cis-vacc-11-enoyl-[acyl-carrier protein]  (cytosol)

268. 3-oxoacyl-[acyl-carrier-protein] reductase (n-C4:0), EC 1.1.1.100
   NADPH + H+ + Acetoacetyl-ACP → NADP + (R)-3-Hydroxyacyl-[acyl-carrier protein]  (cytosol)

269. 4-amino-2-methyl-5-phosphomethylpyrimidine synthetase
   H2O + NAD + AIR → NADH + 2 Formate + 4 H+ + 4-Amino-5-phosphomethyl-2-methylpyrimidine  (cytosol)

270. Biotin synthase, EC 2.8.1.6
   S-Adenosyl-L-methionine + S + Dethiobiotin → L-Methionine + H+ + BIOT + 5'-Deoxyadenosine  (cytosol)

271. diacylglycerol kinase (n-C12:0), EC 2.7.1.107
   ATP + 1,2-Diacyl-sn-glycerol didodecanoyl → ADP + 1,2-didodecanoyl-sn-glycerol 3-phosphate  (cytosol)

272. diacylglycerol kinase (n-C14:0), EC 2.7.1.107
   ATP + 1,2-Diacyl-sn-glycerol ditetradecanoyl → ADP + 1,2-ditetradecanoyl-sn-glycerol 3-phosphate  (cytosol)

273. diacylglycerol kinase (n-C14:1), EC 2.7.1.107
   ATP + 1,2-Diacyl-sn-glycerol ditetradec-7-enoyl → ADP + 1,2-ditetradec-7-enoyl-sn-glycerol 3-phosphate  (cytosol)

274. diacylglycerol kinase (n-C16:0), EC 2.7.1.107
   ATP + 1,2-Diacyl-sn-glycerol dihexadecanoyl → ADP + 1,2-dihexadecanoyl-sn-glycerol 3-phosphate  (cytosol)

275. diacylglycerol kinase (n-C16:1), EC 2.7.1.107
   ATP + 1,2-Diacyl-sn-glycerol dihexadec-9-enoyl → ADP + 1,2-dihexadec-9-enoyl-sn-glycerol 3-phosphate  (cytosol)

276. diacylglycerol kinase (n-C18:0), EC 2.7.1.107
   ATP + 1,2-Diacyl-sn-glycerol dioctadecanoyl → ADP + 1,2-dioctadecanoyl-sn-glycerol 3-phosphate  (cytosol)

277. diacylglycerol kinase (n-C18:1), EC 2.7.1.107
   ATP + 1,2-Diacyl-sn-glycerol dioctadec-11-enoyl → ADP + 1,2-dioctadec-11-enoyl-sn-glycerol 3-phosphate  (cytosol)

278. enoyl-[acyl-carrier-protein] reductase (NADH) (n-C12:1), EC 1.3.1.9
   NADH + H+ + trans-3-cis-5-dodecenoyl-[acyl-carrier protein] → NAD + cis-dodec-5-enoyl-[acyl-carrier protein]  (cytosol)

279. enoyl-[acyl-carrier-protein] reductase (NADPH) (n-C12:1), EC 1.3.1.10
   NADPH + H+ + trans-3-cis-5-dodecenoyl-[acyl-carrier protein] → NADP + cis-dodec-5-enoyl-[acyl-carrier protein]  (cytosol)

280. enoyl-[acyl-carrier-protein] reductase (NADH) (n-C14:1), EC 1.3.1.9
   NADH + H+ + trans-3-cis-7-myristoleoyl-[acyl-carrier protein] → NAD + Tetradecenoyl-ACP  (cytosol)

281. enoyl-[acyl-carrier-protein] reductase (NADPH) (n-C14:1), EC 1.3.1.10
   NADPH + H+ + trans-3-cis-7-myristoleoyl-[acyl-carrier protein] → NADP + Tetradecenoyl-ACP  (cytosol)

282. enoyl-[acyl-carrier-protein] reductase (NADH) (n-C16:1), EC 1.3.1.9
   NADH + H+ + trans-3-cis-9-palmitoleoyl-[acyl-carrier protein] → NAD + Hexadecenoyl-ACP  (cytosol)

283. enoyl-[acyl-carrier-protein] reductase (NADPH) (n-C16:1), EC 1.3.1.10
   NADPH + H+ + trans-3-cis-9-palmitoleoyl-[acyl-carrier protein] → NADP + Hexadecenoyl-ACP  (cytosol)

284. enoyl-[acyl-carrier-protein] reductase (NADH) (n-C18:0), EC 1.3.1.9
   NADH + H+ + trans-octadec-2-enoyl-[acyl-carrier protein] → NAD + Octadecanoyl-ACP  (cytosol)

285. enoyl-[acyl-carrier-protein] reductase (NADPH) (n-C18:0), EC 1.3.1.10
   NADPH + H+ + trans-octadec-2-enoyl-[acyl-carrier protein] → NADP + Octadecanoyl-ACP  (cytosol)

286. enoyl-[acyl-carrier-protein] reductase (NADH) (n-C18:1), EC 1.3.1.9
   NADH + H+ + trans-3-cis-11-vacceoyl-[acyl-carrier protein] → NAD + Octadecenoyl-ACP  (cytosol)

287. enoyl-[acyl-carrier-protein] reductase (NADPH) (n-C18:1), EC 1.3.1.10
   NADPH + H+ + trans-3-cis-11-vacceoyl-[acyl-carrier protein] → NADP + Octadecenoyl-ACP  (cytosol)

288. 3-hydroxyacyl-CoA dehydratase (3-hydroxyoctadecanoyl-CoA), EC 4.2.1.17
   H2O + (2E)-Octadecenoyl-CoA → (S)-3-Hydroxyoctadecanoyl-CoA  (cytosol)

289. fatty-acid-CoA ligase (decanoate transport via vectoral Co-A coupling), EC 6.2.1.3
   ATP + CoA + H+ + Decanoate → PPi + AMP + Decanoyl-CoA  (cytosol)

290. fatty-acid-CoA ligase (dodecanoate transport via vectoral Co-A coupling), EC 6.2.1.3
   ATP + CoA + H+ + ddca → PPi + AMP + Lauroyl-CoA  (cytosol)

291. fatty-acid-CoA ligase (tetradecenoate transport via vectoral Co-A coupling), EC 6.2.1.3
   ATP + CoA + H+ + tetradecenoate → PPi + AMP + Tetradecenoyl-CoA  (cytosol)

292. fatty-acid-CoA ligase (hexadecenoate transport via vectoral Co-A coupling), EC 6.2.1.3
   ATP + CoA + H+ + hexadecenoate → PPi + AMP + Hexadecenoyl-CoA  (cytosol)

293. fatty-acid-CoA ligase (octadecanoate transport via vectoral Co-A coupling), EC 6.2.1.3
   ATP + CoA + H+ + ocdca → PPi + AMP + strcoa  (cytosol)

294. fatty-acid-CoA ligase (octadecenoate transport via vectoral Co-A coupling), EC 6.2.1.3
   ATP + CoA + H+ + octadecenoate → PPi + AMP + Octadecenoyl-CoA  (cytosol)

295. fatty-acid-CoA ligase (hexanoate transport via vectoral Co-A coupling), EC 6.2.1.3
   ATP + CoA + H+ + Hexanoate → PPi + AMP + Hexanoyl-CoA  (cytosol)

296. fatty-acid-CoA ligase (octanoate transport via vectoral Co-A coupling), EC 6.2.1.3
   ATP + CoA + H+ + octanoate → PPi + AMP + Octanoyl-CoA  (cytosol)

297. aldose-1-epimerase, EC 5.1.3.3
   beta D-Galactose ⇌ Galactose  (cytosol)

298. Glycerophosphodiester phosphodiesterase (Glycerophosphoserine), EC 3.1.4.46
   H2O + Glycerophosphoserine → L-Serine + Glycerol-3-phosphate  (cytosol)

299. Glycerophosphodiester phosphodiesterase (Glycerophosphoglycerol), EC 3.1.4.46
   H2O + Glycerophosphoglycerol → Glycerol-3-phosphate + Glycerol  (cytosol)

300. L-Lactate dehydrogenase (ubiquinone), EC 1.1.2.3
   L-Lactate + Ubiquinone-8 → Pyruvate + Ubiquinol-8  (cytosol)

301. L-Lactate dehydrogenase (menaquinone), EC 1.1.2.3
   L-Lactate + Menaquinone 8 → Pyruvate + Menaquinol 8  (cytosol)

302. Lysyl-tRNA synthetase, EC 6.1.1.6
   ATP + L-Lysine + H+ + tRNA(Lys) → PPi + AMP + L-Lysine-tRNA (Lys)  (cytosol)

303. murein L,D-carboxypeptidase (murein5px4p) (periplasm), EC 3.4.17.13
   H2O + two disacharide linked murein units, pentapeptide crosslinked tetrapeptide (A2pm->D-ala) (middle of chain) ⇌ Ala-Ala + two disacharide linked murein units, tripeptide crosslinked tetrapeptide (A2pm->D-ala) (middle of chain)  (cytosol)

304. murein L,D-carboxypeptidase (murein5p5p) (periplasm), EC 3.4.17.13
   H2O + two linked disacharide pentapeptide murein units (uncrosslinked, middle of chain) ⇌ Ala-Ala + two linked disacharide pentapeptide and tripeptide murein units (uncrosslinked, middle of chain)  (cytosol)

305. 5'-nucleotidase (dIMP), EC 3.1.3.5
   H2O + dIMP → Phosphate + H+ + Deoxyinosine  (cytosol)

306. Nucleoside triphosphate tripolyhydrolase, EC 3.1.5.1
   H2O + GTP → H+ + Guanosine + Triphosphate  (cytosol)

307. polyphosphate kinase, EC 2.7.4.1
   ATP + Phosphate + H+ ⇌ ADP + PPi  (cytosol)

308. UDP-N-acetyl-D-glucosamine pyrophosphohydrolase (periplasm), EC 3.6.1.45
   H2O + UDP-N-acetylglucosamine → UMP + N-Acetyl-D-glucosamine1-phosphate  (cytosol)

309. UDPgalactose pyrophosphohydrolase, EC 3.6.1.45
   H2O + UDP-galactose → UMP + D-Galactose 1-phosphate  (cytosol)

310. UDP-D-glucuronate pyrophosphohydrolase (periplasm), EC 3.6.1.45
   H2O + UDPglucuronate → UMP + D-Glucuronate 1-phosphate  (cytosol)

311. uricase, EC 1.7.3.3
   2 H2O + O2 + Urate → CO2 + H2O2 + Allantoin  (cytosol)

312. Allantoin amidohydrolase, EC 3.5.2.5
   H2O + Allantoin → H+ + Allantoate  (cytosol)

313. allantoate amidohydrolase, EC 3.5.3.9
   2 H2O + 2 H+ + Allantoate → CO2 + 2 NH3 + Ureidoglycolate  (cytosol)

314. L-sorbitol dehydrogenase (L-sorbose-producing), EC 1.1.1.14
   NADH + H+ + L-Sorbose → NAD + D-Gulitol  (cytosol)

315. 1,4-alpha-glucan branching enzyme, EC 2.4.1.18
   Amylose ⇌ Glycogen  (cytosol)

316. cpd00155 phosphorylase, EC 2.4.1.1
   Phosphate + H+ + Glycogen ⇌ Glucose-1-phosphate + glycogen(n-1)  (cytosol)

317. glycogen phosphorylase, EC 2.4.1.1
   Phosphate + H+ + branching glycogen ⇌ Glucose-1-phosphate + glycogen(n-1)branch  (cytosol)

318. glycogen synthase (ADPGlc), EC 2.4.1.21
   ADPglucose + glycogen(n-1) ⇌ ADP + Glycogen  (cytosol)

319. 1,4-alpha-glucan branching enzyme (glycogen -> bglycogen), EC 2.4.1.18
   Glycogen ⇌ branching glycogen  (cytosol)

320. glycogen synthase (UDPGlc), EC 2.4.1.11
   UDP-glucose + glycogen(n-1) ⇌ UDP + Glycogen  (cytosol)

321. glutamate-5-semialdehyde dehydrogenase, EC 1.2.1.41
   NADH + L-Glutamyl 5-phosphate ⇌ NAD + Phosphate + L-Glutamate5-semialdehyde  (cytosol)

322. fatty-acid--CoA ligase (n-C26:0), peroxisomal, EC 6.2.1.3
   ATP + CoA + H+ + hexacosanoate → PPi + AMP + Hexacosanoyl-CoA  (cytosol)

323. fatty-acid--CoA ligase (n-C24:0), peroxisomal, EC 6.2.1.3
   ATP + CoA + H+ + tetracosanoate → PPi + AMP + Lignoceroyl-CoA  (cytosol)

324. fatty-acid--CoA ligase (octadecynoate), EC 6.2.1.3
   ATP + CoA + H+ + octadecynoate → PPi + AMP + Octadecynoyl-CoA  (cytosol)

325. 3-hydroxyacyl-CoA dehydratase (3-hydroxyhexacosyl-CoA), peroxisomal, EC 4.2.1.17
   H2O + trans-Hexacos-2-enoyl-CoA ⇌ (S)-3-Hydroxyhexacosyl-CoA  (cytosol)

326. biotin synthase, EC 2.8.1.6
   S + Dethiobiotin → 2 H+ + BIOT  (cytosol)

327. cytosine 5-methyltransferase, EC 2.1.1.37
   S-Adenosyl-L-methionine + Cytosine → S-Adenosyl-homocysteine + H+ + 5-Methylcytosine  (cytosol)

328. dihydroxy-acid dehydratase (2,3-dihydroxy-3-methylpentanoate), EC 4.2.1.9
   2,3-Dihydroxy-3-methylvalerate → H2O + (R)-2-Oxo-3-methylpentanoate  (cytosol)

329. alpha-amylase, EC 3.2.1.1
   Starch ⇌ Dextrin  (cytosol)

330. alpha-N-arabinofuranosidase, EC 3.2.1.55
   2 H2O + Arabinan ⇌ 3 L-Arabinose  (cytosol)

331. 3-phytase, EC 3.1.3.8
   H2O + Phytate → Phosphate + H+ + Inositol 1,3,4,5,6-pentakisphosphate  (cytosol)

332. xylan 1,4-beta-xylosidase, EC 3.2.1.37
   H2O + 1,4-beta-D-Xylan ⇌ Xylose  (cytosol)

333. fatty-acid--CoA ligase (Iso-C16:1), EC 6.2.1.3
   ATP + CoA + Fatty acid (Iso-C16:1) → PPi + AMP + Iso-C16:1 CoA  (cytosol)

334. fatty-acid--CoA ligase (anteiso-C17:1), EC 6.2.1.3
   ATP + CoA + Fatty acid (Anteiso-C17:1) → PPi + AMP + Anteiso-C17:1 CoA  (cytosol)

335. fatty-acid--CoA ligase (Iso-C17:1), EC 6.2.1.3
   ATP + CoA + Fatty acid (Iso-C17:1) → PPi + AMP + Iso-C17:1 CoA  (cytosol)

336. dCMP deaminase (CMP), EC 3.5.4.12
   H2O + CMP + H+ → NH3 + UMP  (cytosol)

337. NAD kinase (GTP), EC 2.7.1.23
   NAD + GTP → NADP + GDP  (cytosol)

338. NAD kinase (dGTP), EC 2.7.1.23
   NAD + dGTP → NADP + dGDP  (cytosol)

339. NAD kinase (dTTP), EC 2.7.1.23
   NAD + TTP → NADP + dTDP  (cytosol)

340. 2,3-diketo-5-methylthio-1-phosphopentane degradation reaction
   3 H2O + 2,3-diketo5-methylthio-1-phosphopentane → Phosphate + Formate + 7 H+ + 4-methylthio 2-oxobutyrate  (cytosol)

341. cob(I)alamin adenosyltransferase, EC 2.5.1.17
   H2O + ATP + Cbl ⇌ Phosphate + PPi + Calomide  (cytosol)

342. Phosphatidylglycerol phosphate phosphatase (Ecoli), EC 3.1.3.27
   H2O + Phosphatidylglycerophosphate → Phosphate + H+ + Phospatidylglycerol (Ecoli)  (cytosol)

343. isoheptadecanoyl-Diacylglycerol kinase, EC 2.7.1.107
   ATP + 1,2-Diisoheptadecanoyl-sn-glycerol → ADP + 1,2-diisoheptadecanoyl-sn-glycerol 3-phosphate  (cytosol)

344. anteisoheptadecanoyl-Diacylglycerol kinase, EC 2.7.1.107
   ATP + 1,2-Dianteisoheptadecanoyl-sn-glycerol → ADP + 1,2-dianteisoheptadecanoyl-sn-glycerol 3-phosphate  (cytosol)

345. isotetradecanoyl-Diacylglycerol kinase, EC 2.7.1.107
   ATP + 1,2-Diisotetradecanoyl-sn-glycerol → ADP + 1,2-diisotetradecanoyl-sn-glycerol 3-phosphate  (cytosol)

346. isopentadecanoyl-Diacylglycerol kinase, EC 2.7.1.107
   ATP + 1,2-Diisopentadecanoyl-sn-glycerol → ADP + 1,2-diisopentadecanoyl-sn-glycerol 3-phosphate  (cytosol)

347. anteisopentadecanoyl-Diacylglycerol kinase, EC 2.7.1.107
   ATP + 1,2-Dianteisopentadecanoyl-sn-glycerol → ADP + 1,2-dianteisopentadecanoyl-sn-glycerol 3-phosphate  (cytosol)

348. isohexadecanoyl-Diacylglycerol kinase, EC 2.7.1.107
   ATP + 1,2-Diisohexadecanoyl-sn-glycerol → ADP + 1,2-diisohexadecanoyl-sn-glycerol 3-phosphate  (cytosol)

349. fatty-acid--CoA ligase (Iso-C14:0), EC 6.2.1.3
   ATP + CoA + H+ + fa1 → PPi + AMP + Iso-C14:0 CoA  (cytosol)

350. fatty-acid--CoA ligase (anteiso-C15:0), EC 6.2.1.3
   ATP + CoA + H+ + fa4 → PPi + AMP + Anteiso-C15:0 CoA  (cytosol)

351. fatty-acid--CoA ligase (Iso-C15:0), EC 6.2.1.3
   ATP + CoA + H+ + fa3 → PPi + AMP + Iso-C15:0 CoA  (cytosol)

352. fatty-acid--CoA ligase (Iso-C16:0), EC 6.2.1.3
   ATP + CoA + H+ + fa6 → PPi + AMP + Iso-C16:0 CoA  (cytosol)

353. fatty-acid--CoA ligase (anteiso-C17:0), EC 6.2.1.3
   ATP + CoA + H+ + fa12 → PPi + AMP + Anteiso-C17:0 CoA  (cytosol)

354. fatty-acid--CoA ligase (Iso-C17:0), EC 6.2.1.3
   ATP + CoA + H+ + fa11 → PPi + AMP + Iso-C17:0 CoA  (cytosol)

355. Ferrochelatase
   Protoporphyrin + Iron(II) mycobactin T ⇌ Heme + 2 H+ + mycobactin T  (cytosol)

356. ferrochelatase
   Fe2+ + Protoporphyrin ⇌ Heme + 2 H+  (cytosol)

357. Mycobactin Fe transfer
   Iron(II) mycobactin T ⇌ Fe2+ + mycobactin T  (cytosol)

358. S-Adenosyl-L-methionine:tRNA (guanine-N1-)-methyltransferase, EC 2.1.1.31
   S-Adenosyl-L-methionine + tRNA guanine → S-Adenosyl-homocysteine + H+ + tRNA containing N1-methylguanine  (cytosol)

359. S-Adenosyl-L-methionine:tRNA (guanine-N7-)-methyltransferase, EC 2.1.1.33
   S-Adenosyl-L-methionine + tRNA guanine → S-Adenosyl-homocysteine + tRNA containing N7-methylguanine  (cytosol)

360. rxn11599, EC 3.5.2.6
   H2O + Penicillin G → H+ + Benzylpenicilloic acid  (cytosol)

361. 4-(phosphonooxy)threonine:NAD oxidoreductase, EC 1.1.1.262
   NAD + 4-(Phosphonooxy)-threonine ⇌ NADH + CO2 + 3-Amino-2-oxopropyl phosphate  (cytosol)

362. 3-Hydroxybutyryl-CoA-hydratase
   H2O + Crotonyl-CoA ⇌ 3-Hydroxybutyryl-CoA  (cytosol)

363. 3-Hydroxybutyryl-CoA-reductase
   NAD + 3-Hydroxybutyryl-CoA ⇌ NADH + H+ + Acetoacetyl-CoA  (cytosol)

364. ferredoxin-NADP reductase, EC 1.18.1.2
   NADP + H+ + ferrodoxin (reduced form 4:2) ⇌ NADPH + ferrodoxin (oxidized form 4:2)  (cytosol)

365. L-Lactate dehydrogenase (menaquinone-7), EC 1.1.2.3
   L-Lactate + Menaquinone 7 → Pyruvate + mql7  (cytosol)

366. L-Lactate dehydrogenase (methylmenaquinone-7), EC 1.1.2.3
   L-Lactate + methylmenaquinone 7 → Pyruvate + methymenaquinol 7  (cytosol)

367. proline oxidase, EC 1.5.1.2
   L-Proline + Ubiquinone-8 → H+ + 1-Pyrroline-5-carboxylate + Ubiquinol-8  (cytosol)

368. Peptidoglycan subunit synthesis
   2 Undecaprenyl-diphospho-N-acetylmuramoyl--N-acetylglucosamine-L-ala-D-glu-meso-2-6-diaminopimeloyl-D-ala-D-ala → 2 H+ + 2 Bactoprenyl diphosphate + two linked disacharide pentapeptide murein units (uncrosslinked, middle of chain)  (cytosol)

369. [enzyme]-S-sulfanylcysteine:tRNA-uridine sulfurtransferase(ATP-hydrolysing), EC 2.8.1.4
   ATP + tRNA uridine + C15812 ⇌ PPi + AMP + C15811 + tRNA containing s2U  (cytosol)

370. D-gluconate:NADP+ 2-oxidoreductase, EC 1.1.1.215
   NADPH + H+ + 2-Keto-D-gluconic acid → NADP + GLCN  (cytosol)